pyruvate fermentation to (S)-lactate

Organism: Quercus suber
Source: CorkoakCyc enzyme list, placed on PMN pathways by enzyme name (computationally predicted pathway/genome database)

Reactions in order:
1. pyruvate + NADH + H+ <=> (S)-lactate + NAD+ (EC 1.1.1.27; L-LACTATE-DEHYDROGENASE-RXN)
   enzyme: lactate dehydrogenase, encoded by LOC111989838, LOC111990084, LOC111991091, LOC111991101, LOC112019137, LOC112005737, LOC112008667, LOC111983797, LOC111999130, LOC112000937
   enzyme: L-lactate dehydrogenase, encoded by LOC112018832, LOC112018859, LOC112019489, LOC112021771, LOC112023069, LOC112029187, LOC111988136, LOC111988137, LOC111988144, LOC112015460, LOC112040466

Genes (21): LOC111989838, LOC111990084, LOC112018832, LOC112018859, LOC111991091, LOC111991101, LOC112019137, LOC112019489, LOC112005737, LOC112021771, LOC112023069, LOC112008667, LOC112029187, LOC111983797, LOC111999130, LOC112000937, LOC111988136, LOC111988137, LOC111988144, LOC112015460, LOC112040466

Identifier: PWY-5481
Synonyms: pyruvic acid fermentation to L-lactic acid
Pathway class: Pyruvate Fermentation to Lactate
Evidence in the reference record: computational

Summary (from the reference record of this pathway):
Pyruvate, the final product of glycolysis, is often converted to lactate in the absence of oxygen. The reaction helps the organism alleviate excess of reducing power in the form of NADH. The enzyme catalyzing this reaction, lactate dehydrogenase, is found in most organisms, including both prokaryotes and eukaryotes. Although there is evidence for protein with similarity to lactate dehydrogenase in Arabidopsis, the biochemical activity and biological importance of this enzyme has not been characterized in this species. But, there is evidence that lactose dehydrogenase transcripts are up-regulated in other plant species, such as tomato, under anoxic conditions. An accompanying rise in lactate dehydrogenase activity occurs under these conditions [PMID 9426593]. pyruvate, the final product of glycolysis, is often converted to lactate in the absence of oxygen. The reaction helps the organism alleviate excess of reducing power in the form of NADH. The enzyme catalyzing this reaction, lactate dehydrogenase, is found in most organisms, including both prokaryotes and eukaryotes.
